Pentose phosphate pathway in Ruficoccus amylovorans

Class: Carbohydrate degradation. Proteins placed by automatic annotation (unreviewed entries).

Sub-pathway: D-glyceraldehyde 3-phosphate and beta-D-fructose 6-phosphate from D-ribose 5-phosphate and D-xylulose 5-phosphate (non-oxidative stage)
Step 2 of 3: transaldolase (EC 2.2.1.2). Genes: tal (H5P28_19365, A0A842HL69)
  D-sedoheptulose 7-phosphate + D-glyceraldehyde 3-phosphate = D-erythrose 4-phosphate + beta-D-fructose 6-phosphate [RHEA:17053]

Sub-pathway: D-ribulose 5-phosphate from D-glucose 6-phosphate (oxidative stage)
Step 1 of 3: glucose-6-phosphate dehydrogenase (NADP(+)) (EC 1.1.1.49); glucose-6-phosphate dehydrogenase [NAD(P)(+)] (EC 1.1.1.363). Genes: zwf (H5P28_12445, A0A842HGB7)
  D-glucose 6-phosphate + NADP(+) = 6-phospho-D-glucono-1,5-lactone + NADPH + H(+) [RHEA:15841]
Step 2 of 3: 6-phosphogluconolactonase (EC 3.1.1.31). Genes: pgl (H5P28_12455, A0A842HFT9)
  6-phospho-D-glucono-1,5-lactone + H2O = 6-phospho-D-gluconate + H(+) [RHEA:12556]
Step 3 of 3: phosphogluconate dehydrogenase (NADP(+)-dependent, decarboxylating) (EC 1.1.1.44). Genes: gndA (H5P28_14765, A0A842HIW3)
  6-phospho-D-gluconate + NADP(+) = D-ribulose 5-phosphate + CO2 + NADPH [RHEA:10116]
